Protein modification > ADP-ribosylation
Triticum dicoccoides, MapMan bin assignment (PLAZA 5.0)

Identifier: 18.5
Parent bin: Protein modification
Child terms with annotated genes: Protein modification > ADP-ribosylation > protein ADP-ribosyltransferase (PARP) (6); Protein modification > ADP-ribosylation > poly(ADP-ribose) glycohydrolase (PARG) (2)

Protein modification > ADP-ribosylation > protein ADP-ribosyltransferase (PARP) (6):
- LOC119317690 (poly [ADP-ribose] polymerase 1-like)
- LOC119338685 (poly [ADP-ribose] polymerase 2-A-like)
- LOC119309419 (protein ADP-ribosyltransferase PARP3-like)
- LOC119286223 (protein ADP-ribosyltransferase PARP3-like)
- LOC119330071 (poly [ADP-ribose] polymerase 2-A-like)
- LOC119360242 (poly [ADP-ribose] polymerase 1-like)

Protein modification > ADP-ribosylation > poly(ADP-ribose) glycohydrolase (PARG) (2):
LOC119312798, TRIDC4AG051560
